One subsystem of 1445614.3 (emmamglass/ProbioticsAndWomensHealth), a genome-scale metabolic model of Actinotignum sanguinis: 13 reactions and 18 genes.
The model file names no subsystems; reactions are grouped by the subsystem or pathway that their identifiers have in BiGG, VMH, KEGG or MetaCyc, so a group may be only a fragment of its pathway.
Gene identifiers with a prefix, such as fsl:EJO69_06850, appear to be sequence matches in KEGG and can belong to other species.

1. D-Allose-6-Phosphate Aldose-Ketose-Isomerase, EC 5.3.1.-
   D-Allose 6-phosphate <-> Allulose 6-phosphate  (cytosol)
   Genes: fsl:EJO69_06850 or asg:FB03_00270

2. L-Rhamnonate hydro-lyase, EC 4.2.1.90
   L-Rhamnonate -> H2O + 2-Dehydro-3-deoxy-L-rhamnonate  (cytosol)
   Genes: asg:FB03_05440

3. rxn01619, EC 4.1.2.-, 4.1.2.53
   2-Dehydro-3-deoxy-L-rhamnonate <-> Pyruvate + L-Lactaldehyde  (cytosol)
   Genes: asg:FB03_05450

4. alpha-D-Glucose aldose-ketose-isomerase, EC 5.3.1.5
   ALPHA-D-GLUCOSE <-> D-Fructose  (cytosol)
   Genes: asg:FB03_05615

5. beta-D-Fructan fructohydrolase, EC 3.2.1.80
   Levan + H2O <-> D-Fructose  (cytosol)
   Genes: marf:CJ739_2575 or lpap:LBPC_0342

6. ATP:D-fructose 6-phosphotransferase, EC 2.7.1.1, 2.7.1.4
   ATP + D-Fructose <-> ADP + H+ + 6-O-phosphonato-beta-D-fructofuranose  (cytosol)
   Genes: asg:FB03_04480 or asg:FB03_00725

7. Diphosphate:Beta-D-Fructose-6-Phosphate 1-Phosphotransferase, EC 2.7.1.90
   PPi + 6-O-phosphonato-beta-D-fructofuranose <-> Phosphate + H+ + 1,6-di-O-phosphonato-beta-D-fructofuranose  (cytosol)
   Genes: asg:FB03_06760 or asg:FB03_01360

8. D-mannose-6-phosphate aldose-ketose-isomerase, EC 5.3.1.8
   D-mannose-6-phosphate <-> 6-O-phosphonato-beta-D-fructofuranose  (cytosol)
   Genes: asg:FB03_04875

9. D-Fructose 1-phosphate D-glyceraldehyde-3-phosphate-lyase, EC 4.1.2.13
   D-fructose-1-phosphate <-> D-Glyceraldehyde + Glycerone-phosphate  (cytosol)
   Genes: asg:FB03_05900

10. ATP:D-glyceraldehyde 3-phosphotransferase, EC 2.7.1.28
   ATP + D-Glyceraldehyde <-> ADP + H+ + Glyceraldehyde3-phosphate  (cytosol)
   Genes: bfa:Bfae_29810

11. L-Fuconate hydro-lyase, EC 4.2.1.68
   L-Fuconate -> 2-Dehydro-3-deoxy-L-fuconate + H2O  (cytosol)
   Genes: gvg:HMPREF0421_20695

12. Mannose-1-Phosphate Guanylyltransferase, EC 2.7.7.13
   D-Mannose1-phosphate + GTP -> PPi + GDP-mannose  (cytosol)
   Genes: asg:FB03_03305 or ful:C4N20_04100

13. D-Mannose 6-phosphate 1,6-phosphomutase, EC 5.4.2.8
   D-Mannose1-phosphate <-> D-mannose-6-phosphate  (cytosol)
   Genes: actt:DDD63_05395

Subsystem: Fructose and mannose metabolism